A KEGG organism pathway
Organism: Variovorax boronicumulans (Prokaryotes > Bacteria > Betaproteobacteria > Variovorax)
Derived from the reference map by orthology, which does not show that the pathway is active here.

## Genes
- CKY39_31460: preprotein translocase subunit SecY [K03076]
- CKY39_03195: preprotein translocase subunit SecE [K03073]
- CKY39_22805: preprotein translocase subunit SecG [K03075]
- secD (CKY39_32065): protein translocase subunit SecD [K03072]
- secF (CKY39_32060): protein translocase subunit SecF [K03074]
- CKY39_32070: preprotein translocase subunit YajC [K03210]
- CKY39_33020: membrane protein insertase YidC [K03217]
- CKY39_06920: preprotein translocase subunit SecA [K03070; EC 7.4.2.8]
- CKY39_07290: protein-export chaperone SecB [K03071]
- CKY39_04820: signal recognition particle protein [K03106; EC 3.6.5.4]
- ffs (CKY39_19350): signal recognition particle sRNA small type [K01983]
- CKY39_27510: signal recognition particle-docking protein FtsY [K03110]
- CKY39_05985: twin-arginine translocase subunit TatA [K03116]
- tatB (CKY39_05990): twin-arginine translocase subunit TatB [K03117]
- tatC (CKY39_05995): twin-arginine translocase subunit TatC [K03118]
- lepB (CKY39_25775): signal peptidase I [K03100; EC 3.4.21.89]
- CKY39_26560: lipoprotein signal peptidase [K03101; EC 3.4.23.36]

This pathway is Protein export - Variovorax boronicumulans.
KEGG pathway vbo03060
Class: Genetic Information Processing > Folding, sorting and degradation
